# Ether lipid metabolism - Felis catus (domestic cat)
KEGG pathway fca00565
Organism: Felis catus (domestic cat) (Eukaryotes > Animals > Mammals > Carnivora)
The steps and any description are KEGG's general ones. This genome's genes are matched to them by orthology.
Class: Metabolism > Lipid metabolism

## Sulfoglycolipids biosynthesis, ceramide/1-alkyl-2-acylglycerol => sulfatide/seminolipid (module M00067, complete in this genome)
Step 1: N-Acylsphingosine => Galactosylceramide. UDP-alpha-D-galactose + N-Acylsphingosine <=> UDP + Galactosylceramide (R01500, EC 2.4.1.47). Catalysed by ceramide galactosyltransferase: UGT8 (101097722).
Step 2: Galactosylceramide => Sulfatide. 3'-Phosphoadenylyl sulfate + Galactosylceramide <=> Adenosine 3',5'-bisphosphate + Sulfatide (R04017, EC 2.8.2.11). Catalysed by galactosylceramide sulfotransferase: GAL3ST1 (101092797).
Step 3: New starting compound: 1-Alkyl-2-acylglycerol => Galactosyl-1-alkyl-2-acylglycerol. 1-Alkyl-2-acylglycerol + UDP-alpha-D-galactose <=> Galactosyl-1-alkyl-2-acylglycerol + UDP (R10804, EC 2.4.1.47). Catalysed by ceramide galactosyltransferase: UGT8.
Step 4: Galactosyl-1-alkyl-2-acylglycerol => Seminolipid. 3'-Phosphoadenylyl sulfate + Galactosyl-1-alkyl-2-acylglycerol <=> Adenosine 3',5'-bisphosphate + Seminolipid (R10805, EC 2.8.2.11). Catalysed by galactosylceramide sulfotransferase: GAL3ST1.

## Further reactions
  1-(1-Alkenyl)-sn-glycero-3-phosphocholine => sn-Glycero-3-phosphocholine. 1-(1-Alkenyl)-sn-glycero-3-phosphocholine + H2O <=> Aldehyde + sn-Glycero-3-phosphocholine (R02745, EC 3.3.2.2). Catalysed by alkenylglycerophosphocholine hydrolase: TMEM86B (101092067).
  sn-Glycero-3-phosphoethanolamine => 1-(1-Alkenyl)-sn-glycero-3-phosphoethanolamine. 1-(1-Alkenyl)-sn-glycero-3-phosphoethanolamine + H2O <=> Aldehyde + sn-Glycero-3-phosphoethanolamine (R03415, EC 3.3.2.2). Catalysed by alkenylglycerophosphocholine hydrolase: TMEM86B.
  1-(1-Alkenyl)-sn-glycero-3-phosphoethanolamine => O-1-Alk-1-enyl-2-acyl-sn-glycero-3-phosphoethanolamine. Acyl-CoA + 1-(1-Alkenyl)-sn-glycero-3-phosphoethanolamine <=> CoA + O-1-Alk-1-enyl-2-acyl-sn-glycero-3-phosphoethanolamine (R04413, EC 2.3.1.121). Catalysed by lysophospholipid acyltransferase: LPCAT4 (101090943).
  O-1-Alk-1-enyl-2-acyl-sn-glycero-3-phosphoethanolamine => 1-(1-Alkenyl)-sn-glycero-3-phosphoethanolamine. O-1-Alk-1-enyl-2-acyl-sn-glycero-3-phosphoethanolamine + H2O <=> 1-(1-Alkenyl)-sn-glycero-3-phosphoethanolamine + Carboxylate (R07379, EC 3.1.1.4). Catalysed by secretory phospholipase A2: 101091384, PLA2G2D (101091639), PLA2G2F (101091884), PLA2G12B (101083969), PLA2G5 (101091796), PLA2G3 (101096267), PLA2G1B (101095522), PLA2G10 (101081105), PLA2G2C (101092035); phospholipase B1, membrane-associated: PLB1 (101089599); cytosolic phospholipase A2: PLA2G4E (101082828), PLA2G4A (101082033), 101083342, PLA2G4F (101082574), PLA2G4D (101082829); calcium-independent phospholipase A2: PLA2G6 (101095350); HRAS-like suppressor 3: PLAAT3 (101090719).
  1-(1-Alkenyl)-sn-glycero-3-phosphoethanolamine => 1-(1-Alkenyl)-sn-glycerol. 1-(1-Alkenyl)-sn-glycero-3-phosphoethanolamine + H2O <=> 1-(1-Alkenyl)-sn-glycerol + Ethanolamine phosphate (R07380, EC 3.1.4.-). Catalysed by ectonucleotide pyrophosphatase/phosphodiesterase family member 6: ENPP6 (101089347).
  1-(1-Alkenyl)-sn-glycero-3-phosphoethanolamine => 1-(1-Alkenyl)-sn-glycero-3-phosphate. 1-(1-Alkenyl)-sn-glycero-3-phosphoethanolamine + H2O <=> 1-(1-Alkenyl)-sn-glycero-3-phosphate + Ethanolamine (R07388, EC 3.1.4.39). Catalysed by ectonucleotide pyrophosphatase/phosphodiesterase family member 2: ENPP2 (101097620); lysophospholipase D: GDPD3 (101080853), GDPD1 (101081586).
  O-1-Alk-1-enyl-2-acyl-sn-glycero-3-phosphoethanolamine <=> 1-Alkenyl-2-acylglycerol. O-1-Alk-1-enyl-2-acyl-sn-glycero-3-phosphoethanolamine + CMP <=> 1-Alkenyl-2-acylglycerol + CDP-ethanolamine (R07384, EC 2.7.8.1). Catalysed by ethanolaminephosphotransferase: SELENOI (101083765); choline/ethanolamine phosphotransferase: CEPT1 (101093451).
  O-1-Alk-1-enyl-2-acyl-sn-glycero-3-phosphoethanolamine => 2-Acyl-1-(1-alkenyl)-sn-glycero-3-phosphate. O-1-Alk-1-enyl-2-acyl-sn-glycero-3-phosphoethanolamine + H2O <=> 2-Acyl-1-(1-alkenyl)-sn-glycero-3-phosphate + Ethanolamine (R07385, EC 3.1.4.4). Catalysed by phospholipase D1/2: PLD1 (101084052), PLD2 (101092214); phospholipase D3/4: PLD3 (101093729), PLD4 (101088418).
  1-Alkyl-2-acetyl-sn-glycerol => 2-Acetyl-1-alkyl-sn-glycero-3-phosphocholine. CDP-choline + 1-Alkyl-2-acetyl-sn-glycerol <=> CMP + 2-Acetyl-1-alkyl-sn-glycero-3-phosphocholine (R04321, EC 2.7.8.2). Catalysed by diacylglycerol cholinephosphotransferase: CHPT1 (101099986); choline/ethanolamine phosphotransferase: CEPT1.
  2-Acetyl-1-alkyl-sn-glycero-3-phosphocholine => 1-Organyl-2-lyso-sn-glycero-3-phosphocholine. 2-Acetyl-1-alkyl-sn-glycero-3-phosphocholine + H2O <=> 1-Organyl-2-lyso-sn-glycero-3-phosphocholine + Acetate (R04452, EC 3.1.1.47). Catalysed by platelet-activating factor acetylhydrolase: PAFAH2 (101083190), PLA2G7 (101100812); platelet-activating factor acetylhydrolase IB subunit alpha: PAFAH1B1 (100135766); platelet-activating factor acetylhydrolase IB subunit beta/gamma: PAFAH1B3 (101084667), PAFAH1B2 (101085656).
  1-Organyl-2-lyso-sn-glycero-3-phosphocholine => 2-Acetyl-1-alkyl-sn-glycero-3-phosphocholine. Acetyl-CoA + 1-Organyl-2-lyso-sn-glycero-3-phosphocholine <=> CoA + 2-Acetyl-1-alkyl-sn-glycero-3-phosphocholine (R03437, EC 2.3.1.67). Catalysed by lysophosphatidylcholine acyltransferase / lyso-PAF acetyltransferase: LPCAT1 (101095078), LPCAT2 (101099093); lysophospholipid acyltransferase: LPCAT4.
  1-Organyl-2-lyso-sn-glycero-3-phosphocholine => 1-Radyl-2-acyl-sn-glycero-3-phosphocholine. Acyl-CoA + 1-Organyl-2-lyso-sn-glycero-3-phosphocholine <=> CoA + 1-Radyl-2-acyl-sn-glycero-3-phosphocholine (R03438, EC 2.3.1.23). Catalysed by lysophosphatidylcholine acyltransferase / lyso-PAF acetyltransferase: LPCAT1, LPCAT2.
  1-Radyl-2-acyl-sn-glycero-3-phosphocholine => 1-Organyl-2-lyso-sn-glycero-3-phosphocholine. 1-Radyl-2-acyl-sn-glycero-3-phosphocholine + H2O <=> 1-Organyl-2-lyso-sn-glycero-3-phosphocholine + Carboxylate (R07387, EC 3.1.1.4). Catalysed by secretory phospholipase A2: 101091384, PLA2G2D, PLA2G2F, PLA2G12B, PLA2G5, PLA2G3, PLA2G1B, PLA2G10, PLA2G2C; phospholipase B1, membrane-associated: PLB1; cytosolic phospholipase A2: PLA2G4E, PLA2G4A, 101083342, PLA2G4F, PLA2G4D; calcium-independent phospholipase A2: PLA2G6; HRAS-like suppressor 3: PLAAT3.
  2-Acyl-1-alkyl-sn-glycero-3-phosphate => 1-Alkyl-2-acylglycerol. 2-Acyl-1-alkyl-sn-glycero-3-phosphate + H2O <=> 1-Alkyl-2-acylglycerol + Orthophosphate (R04162, EC 3.1.3.4). Catalysed by phospholipid phosphatase: PLPP1 (101088547), PLPP2 (101088986), PLPP3 (101095760).
  1-Alkyl-2-acylglycerol => 1-Alkyl-2-acylglycerophosphoethanolamine. CDP-ethanolamine + 1-Alkyl-2-acylglycerol <=> CMP + 1-Alkyl-2-acylglycerophosphoethanolamine (R06364, EC 2.7.8.1). Catalysed by ethanolaminephosphotransferase: SELENOI; choline/ethanolamine phosphotransferase: CEPT1.
  1-Alkyl-2-acylglycerophosphoethanolamine => O-1-Alk-1-enyl-2-acyl-sn-glycero-3-phosphoethanolamine. 1-Alkyl-2-acylglycerophosphoethanolamine + 2 Ferrocytochrome b5 + Oxygen + 2 H+ <=> O-1-Alk-1-enyl-2-acyl-sn-glycero-3-phosphoethanolamine + 2 Ferricytochrome b5 + 2 H2O (R04571, EC 1.14.19.77). Catalysed by plasmanylethanolamine desaturase: PEDS1 (101081283).
  1-Alkyl-2-acylglycerol => 1-Radyl-2-acyl-sn-glycero-3-phosphocholine. 1-Alkyl-2-acylglycerol + CDP-choline <=> 1-Radyl-2-acyl-sn-glycero-3-phosphocholine + CMP (R07389, EC 2.7.8.2). Catalysed by diacylglycerol cholinephosphotransferase: CHPT1; choline/ethanolamine phosphotransferase: CEPT1.
  Acylglycerone phosphate => O-Alkylglycerone phosphate. Acylglycerone phosphate + Long-chain alcohol <=> O-Alkylglycerone phosphate + Long-chain acid anion (R04311, EC 2.5.1.26). Catalysed by alkyldihydroxyacetonephosphate synthase: AGPS (101094364).

## Compounds on the reference map, across all species
sn-Glycero-3-phosphocholine; Plasmenylcholine; sn-Glycero-3-phosphoethanolamine; 2-Acetyl-1-alkyl-sn-glycero-3-phosphate; 1-Alkyl-sn-glycerol; 1-Alkyl-2-acylglycerol; Acylglycerone phosphate; 1-Alkenyl-2-acylglycerol; O-Alkylglycerone phosphate; 1-Alkyl-2-acetyl-sn-glycerol; 1-Alkyl-sn-glycero-3-phosphate; 1-Organyl-2-lyso-sn-glycero-3-phosphocholine; 1-O-Alkyl-2-acetyl-3-acyl-sn-glycerol; 1-Alkyl-2-acylglycerophosphoethanolamine; 1-(1-Alkenyl)-sn-glycero-3-phosphocholine; 2-Acetyl-1-alkyl-sn-glycero-3-phosphocholine; 1-(1-Alkenyl)-sn-glycero-3-phosphoethanolamine; O-1-Alk-1-enyl-2-acyl-sn-glycero-3-phosphoethanolamine; 1-Radyl-2-acyl-sn-glycero-3-phosphocholine; 2-Acyl-1-alkyl-sn-glycero-3-phosphate; 1-(1-Alkenyl)-sn-glycerol; 1-(1-Alkenyl)-sn-glycero-3-phosphate; 2-Acyl-1-(1-alkenyl)-sn-glycero-3-phosphate; Seminolipid; Galactosyl-1-alkyl-2-acylglycerol

## Modules complete in this genome
  Sulfoglycolipids biosynthesis, ceramide/1-alkyl-2-acylglycerol => sulfatide/seminolipid (M00067)

## Related pathways
  Glycerophospholipid metabolism

## References
  Nagan N and Zoeller RA. Plasmalogens: biosynthesis and functions. Prog Lipid Res 40:199-229 (2001) doi:10.1016/S0163-7827(01)00003-0
  Montrucchio G et al. Role of platelet-activating factor in cardiovascular pathophysiology. Physiol Rev 80:1669-99 (2000) doi:10.1152/physrev.2000.80.4.1669
  Sakagami H et al. Biochemical and molecular characterization of a novel choline-specific glycerophosphodiester phosphodiesterase belonging to the nucleotide pyrophosphatase/phosphodiesterase family. J Biol Chem 280:23084-93 (2005) doi:10.1074/jbc.M413438200
